A KEGG organism pathway
Organism: Oncorhynchus gorbuscha (pink salmon) (Eukaryotes > Animals > Fishes > other Teleostei)
Derived from the reference map by orthology, which does not show that the pathway is active here.

Interactions and regulation (reference wiring, genes placed by orthology):
* The complex of eea1/124035099 [EEA1] + rab5b group (rab5b, 124005328 [RAB5A], 124012650 [RAB5A], 124043967 [RAB5B], 124016348 [RAB5C], 124048430 [RAB5C]) binds pik3c3.
* The complex of dync1h1 group (dync1h1, dync1li1, 124017319 [DYNC2H], 124009887 [DYNC1I], 124024527 [DYNC1I], 124041546 [DYNC1I], 124043112 [DYNC1I], 124043244 [DYNC1I], 124043855 [DYNC1I], 123998329 [DYNC1LI], 124033847 [DYNC1LI], 124035870 [DYNC1LI]) + 124002624 [RAB7A] group (124002624 [RAB7A], 124003316 [RAB7A], zgc:100918, 124031264 [RAB7A], 124031444 [RAB7A], 124036286 [RAB7A], 124049110 [RAB7A]) binds the complex of tuba5 group (tuba5, 123999404 [TUBA], 123999427 [TUBA], 124003070 [TUBA], 124003071 [TUBA], 124003266 [TUBA], 124007422 [TUBA], 124007423 [TUBA], 124019563 [TUBA], 124019583 [TUBA], 124019681 [TUBA], 124031198 [TUBA], 124031199 [TUBA], 124032139 [TUBA], 124032220 [TUBA], 124032222 [TUBA], 124032928 [TUBA], 124033091 [TUBA], 124035000 [TUBA], 124044299 [TUBA], 124046044 [TUBA], 124046046 [TUBA]) + tubb4ba group (tubb4ba, tubb6, 123991114 [TUBB], 123993321 [TUBB], 123997882 [TUBB], 124000067 [TUBB], 124002930 [TUBB], 124008235 [TUBB], 124010211 [TUBB], 124010933 [TUBB], 124011495 [TUBB], 124012108 [TUBB], 124016119 [TUBB], 124016528 [TUBB], 124033695 [TUBB], 124034446 [TUBB], 124035677 [TUBB], 124036141 [TUBB], 124038379 [TUBB], 124041778 [TUBB], 124043544 [TUBB]).
* tuba5 group binds tubb4ba group.

Genes:
* pik3c3 (124014089): phosphatidylinositol 3-kinase catalytic subunit type 3 isoform X1 [K00914; EC 2.7.1.137]
* 123992583: phosphatidylinositol 4,5-bisphosphate 3-kinase catalytic subunit beta isoform-like [K00922; EC 2.7.1.153]
* pik3ca (123996907): phosphatidylinositol 4,5-bisphosphate 3-kinase catalytic subunit alpha isoform isoform X1 [K00922; EC 2.7.1.153]
* 124005461: phosphatidylinositol 4,5-bisphosphate 3-kinase catalytic subunit beta isoform-like [K00922; EC 2.7.1.153]
* 124010063: phosphatidylinositol 4,5-bisphosphate 3-kinase catalytic subunit alpha isoform-like [K00922; EC 2.7.1.153]
* zgc:158659 (124014278): LOW QUALITY PROTEIN: phosphatidylinositol 4,5-bisphosphate 3-kinase catalytic subunit alpha isoform [K00922; EC 2.7.1.153]
* pik3cd (124031982): phosphatidylinositol 4,5-bisphosphate 3-kinase catalytic subunit delta isoform isoform X1 [K00922; EC 2.7.1.153]
* 124042084: phosphatidylinositol 4,5-bisphosphate 3-kinase catalytic subunit alpha isoform-like [K00922; EC 2.7.1.153]
* alpi.1 (123991102): alkaline phosphatase, intestinal, tandem duplicate 1 [K01077; EC 3.1.3.1]
* alp3 (123993898): alkaline phosphatase, tissue-nonspecific isozyme [K01077; EC 3.1.3.1]
* 124031392: alkaline phosphatase-like [K01077; EC 3.1.3.1]
* ctsbb (123995189): cathepsin Bb [K01363; EC 3.4.22.1]
* 124001459: cathepsin B-like [K01363; EC 3.4.22.1]
* ctsba (124046724): cathepsin B [K01363; EC 3.4.22.1]
* 123999588: LOW QUALITY PROTEIN: procathepsin L-like [K01365; EC 3.4.22.15]
* ctsl.1 (124001749): cathepsin L.1 [K01365; EC 3.4.22.15]
* 124004113: procathepsin L-like [K01365; EC 3.4.22.15]
* cts12 (124037743): procathepsin L [K01365; EC 3.4.22.15]
* 124047777: procathepsin L-like [K01365; EC 3.4.22.15]
* 124047778: procathepsin L-like [K01365; EC 3.4.22.15]
* 124047780: procathepsin L-like [K01365; EC 3.4.22.15]
* 124047781: procathepsin L-like [K01365; EC 3.4.22.15]
* 124048614: procathepsin L-like [K01365; EC 3.4.22.15]
* 124048615: procathepsin L-like [K01365; EC 3.4.22.15]
* 123997753: cathepsin S-like [K01368; EC 3.4.22.27]
* 124006231: cathepsin S-like [K01368; EC 3.4.22.27]
* ctsk (123997752): cathepsin K [K01371; EC 3.4.22.38]
* 124006230: cathepsin K-like [K01371; EC 3.4.22.38]
* 123998568: cathepsin D-like isoform X1 [K01379; EC 3.4.23.5]
* napsa (124015511): LOW QUALITY PROTEIN: napsin-A [K01379; EC 3.4.23.5]
* 124019850: cathepsin D-like isoform X1 [K01379; EC 3.4.23.5]
* 124019880: cathepsin D-like isoform X1 [K01379; EC 3.4.23.5]
* 124024511: cathepsin D-like isoform X1 [K01379; EC 3.4.23.5]
* 124032362: matrix metalloproteinase-9-like [K01403; EC 3.4.24.35]
* 124045492: matrix metalloproteinase-9-like [K01403; EC 3.4.24.35]
* 124007462: dynamin-1-like isoform X1 [K01528; EC 3.6.5.5]
* 124009582: dynamin-3-like isoform X1 [K01528; EC 3.6.5.5]
* 124041709: dynamin-3-like isoform X1 [K01528; EC 3.6.5.5]
* 124048953: dynamin-1 isoform X1 [K01528; EC 3.6.5.5]
* atp6v1h (124009647): V-type proton ATPase subunit H isoform X1 [K02144]
* 124040708: V-type proton ATPase subunit H-like [K02144]
* 124009959: V-type proton ATPase subunit d 1-like [K02146]
* 124026981: V-type proton ATPase subunit d 1 [K02146]
* 124035471: V-type proton ATPase subunit d 1 [K02146]
* 124007458: V-type proton ATPase subunit B, brain isoform [K02147]
* 124041305: V-type proton ATPase subunit B, brain isoform-like [K02147]
* 124034530: V-type proton ATPase subunit E 1-like [K02150]
* atp6v1g1 (124007331): V-type H+-transporting ATPase subunit G [K02152]
* 124047905: V-type H+-transporting ATPase subunit G [K02152]
* atp6v0e2 (124018287): ATPase H+ transporting V0 subunit e2 [K02153]
* si:ch73-173p19.2 (123990275): V-type proton ATPase 116 kDa subunit a1 isoform X1 [K02154]
* 123993316: LOW QUALITY PROTEIN: V-type proton ATPase 116 kDa subunit a3-like [K02154]
* 123999207: V-type proton ATPase 116 kDa subunit a1-like isoform X1 [K02154]
* 124007173: V-type proton ATPase 116 kDa subunit a2-like isoform X1 [K02154]
* tcirg1a (124013297): LOW QUALITY PROTEIN: V-type proton ATPase 116 kDa subunit a3 [K02154]
* 124015470: V-type proton ATPase 116 kDa subunit a1-like isoform X1 [K02154]
* 124034267: V-type proton ATPase 116 kDa subunit a2-like isoform X1 [K02154]
* 124036369: V-type proton ATPase 116 kDa subunit a2-like [K02154]
* 124047851: V-type proton ATPase 116 kDa subunit a2-like [K02154]
* 124048435: V-type proton ATPase 116 kDa subunit a1-like isoform X1 [K02154]
* atp6v0ca (124000281): ATPase H+ transporting V0 subunit ca [K02155]
* 124037923: V-type proton ATPase 16 kDa proteolipid subunit [K02155]
* 124039922: V-type proton ATPase 16 kDa proteolipid subunit [K02155]
* atp6v0cb (124048376): ATPase H+ transporting V0 subunit cb [K02155]
* 123996633: phosphatidylinositol 3-kinase regulatory subunit gamma-like [K02649]
* 123997852: phosphatidylinositol 3-kinase regulatory subunit beta-like isoform X1 [K02649]
* 123998115: phosphatidylinositol 3-kinase regulatory subunit gamma-like isoform X1 [K02649]
* 124006681: phosphatidylinositol 3-kinase regulatory subunit alpha-like isoform X1 [K02649]
* 124009278: phosphatidylinositol 3-kinase regulatory subunit gamma-like [K02649]
* 124010044: phosphatidylinositol 3-kinase regulatory subunit gamma-like [K02649]
* 124033975: phosphatidylinositol 3-kinase regulatory subunit alpha-like [K02649]
* 124038008: phosphatidylinositol 3-kinase regulatory subunit gamma isoform X1 [K02649]
* 124041705: phosphatidylinositol 3-kinase regulatory subunit gamma-like [K02649]
* 124042011: phosphatidylinositol 3-kinase regulatory subunit gamma-like [K02649]
* pik3r1 (124049061): phosphatidylinositol 3-kinase regulatory subunit alpha isoform X1 [K02649]
* 124009392: V-type proton ATPase 21 kDa proteolipid subunit [K03661]
* atp6v0b (124041861): V-type proton ATPase 21 kDa proteolipid subunit [K03661]
* 124026772: V-type proton ATPase subunit S1-like [K03662]
* 124032211: V-type proton ATPase subunit S1-like [K03662]
* atp6ap1a (124032439): ATPase H+ transporting accessory protein 1a isoform X1 [K03662]
* 124046029: V-type proton ATPase subunit S1-like [K03662]
* 123997597: complement C3 [K03990]
* 123997598: LOW QUALITY PROTEIN: complement C3-like [K03990]
* 124003045: LOW QUALITY PROTEIN: complement C3-like [K03990]
* 124005876: complement C3-like [K03990]
* 124009958: complement C3-like [K03990]
* 124016498: complement C3-like [K03990]
* 124008750: mannose-binding lectin [K03991]
* 124020928: ras-related C3 botulinum toxin substrate 1-like [K04392]
* 124039028: ras-related C3 botulinum toxin substrate 1 [K04392]
* 124040200: ras-related C3 botulinum toxin substrate 1 [K04392]
* 124008176: dynactin subunit 1-like isoform X1 [K04648]
* 124013526: dynactin subunit 1-like isoform X1 [K04648]
* 124046819: dynactin subunit 1-like isoform X1 [K04648]
* 124003923: cystic fibrosis transmembrane conductance regulator [K05031; EC 5.6.1.6]
* cftr (124033673): cystic fibrosis transmembrane conductance regulator [K05031; EC 5.6.1.6]
* tlr1 (123993310): toll-like receptor 1 [K05398]
* tap1 (123997694): ATP-binding cassette, subfamily B (MDR/TAP), member 2 [K05653; EC 7.4.2.14]
* 124018122: actin, cytoplasmic 1 [K05692]
* 124018126: actin, cytoplasmic 1 [K05692]
* 124020513: actin, non-muscle 6.2-like [K05692]
* 124020515: actin, non-muscle 6.2-like [K05692]
* 124020522: actin, non-muscle 6.2 [K05692]
* 124020523: actin, non-muscle 6.2 [K05692]
* 124020524: actin, non-muscle 6.2 [K05692]
* 124020527: actin, non-muscle 6.2 [K05692]
* 124020528: actin, non-muscle 6.2-like [K05692]
* 124020529: actin, non-muscle 6.2-like [K05692]
* 124020530: actin, non-muscle 6.2 [K05692]
* 124020570: actin, cytoplasmic 1-like [K05692]
* 124023636: actin, cytoplasmic 1-like [K05692]
* 124024168: actin, cytoplasmic 1-like [K05692]
* 124030037: actin, cytoplasmic 1-like [K05692]
* 124041925: integrin beta-1-like [K05719]
* 123989520: LOW QUALITY PROTEIN: tyrosine-protein kinase SYK-like [K05855; EC 2.7.10.2]
* 124028274: LOW QUALITY PROTEIN: tyrosine-protein kinase SYK-like [K05855; EC 2.7.10.2]
* 124047732: tyrosine-protein kinase SYK-like [K05855; EC 2.7.10.2]
* 124048524: integrin alpha M [K06461]
* 124032167: LOW QUALITY PROTEIN: integrin alpha-5-like [K06484]
* 124032147: CD63 antigen-like [K06497]
* 124045963: CD63 antigen-like [K06497]
* 123993538: lysosome-associated membrane glycoprotein 2-like isoform X1 [K06528]
* lamp2 (124010489): lysosome-associated membrane glycoprotein 2 isoform X1 [K06528]
* 124024839: LOW QUALITY PROTEIN: lysosome-associated membrane glycoprotein 1-like [K06528]
* 124026379: lysosome-associated membrane glycoprotein 1-like [K06528]
* 124027392: lysosome-associated membrane glycoprotein 1-like [K06528]
* 124044211: lysosome-associated membrane glycoprotein 1-like [K06528]
* 124044284: lysosome-associated membrane glycoprotein 1-like [K06528]
* 123999709: C-type mannose receptor 2-like [K06560]
* itgb5 (124043983): integrin beta 5 [K06588]
* 124048046: integrin beta 5 [K06588]
* 124029829: DLA class II histocompatibility antigen, DR-1 beta chain-like [K06752]
* 123999404: tubulin alpha-8 chain-like [K07374]
* 123999427: tubulin alpha-8 chain-like [K07374]
* 124003070: tubulin alpha chain-like [K07374]
* 124003071: tubulin alpha-1C chain-like [K07374]
* 124003266: tubulin alpha chain-like [K07374]
* 124007422: tubulin alpha chain, testis-specific-like isoform X1 [K07374]
* 124007423: tubulin alpha chain, testis-specific isoform X1 [K07374]
* 124019563: tubulin alpha-1A chain-like [K07374]
* 124019583: tubulin alpha chain-like isoform X1 [K07374]
* 124019681: tubulin alpha chain-like [K07374]
* 124031198: tubulin alpha-1C chain [K07374]
* 124031199: tubulin alpha chain-like [K07374]
* 124032139: tubulin alpha-8 chain-like [K07374]
* 124032220: tubulin alpha-1C chain [K07374]
* 124032222: tubulin alpha chain [K07374]
* 124032928: tubulin alpha chain isoform X1 [K07374]
* 124033091: tubulin alpha chain-like [K07374]
* 124035000: tubulin alpha chain-like [K07374]
* 124044299: tubulin alpha chain-like [K07374]
* tuba5 (124045948): tubulin alpha 5 [K07374]
* 124046044: tubulin alpha-1B chain-like [K07374]
* 124046046: tubulin alpha chain-like [K07374]
* tubb4ba (123989425): beta-tubulin family protein [K07375]
* 123991114: tubulin beta-5 chain-like isoform X1 [K07375]
* 123993321: tubulin beta-4B chain-like [K07375]
* 123997882: tubulin beta chain-like [K07375]
* 124000067: tubulin beta-4B chain-like [K07375]
* 124002930: tubulin beta-6 chain-like [K07375]
* 124008235: tubulin beta-4B chain-like [K07375]
* 124010211: tubulin beta-2A chain-like [K07375]
* 124010933: tubulin beta-4B chain-like [K07375]
* 124011495: tubulin beta-4B chain-like [K07375]
* 124012108: tubulin beta chain [K07375]
* 124016119: tubulin beta-4B chain-like [K07375]
* 124016528: tubulin beta-4B chain-like [K07375]
* 124033695: tubulin beta-3 chain [K07375]
* 124034446: tubulin beta-1 chain [K07375]
* 124035677: tubulin beta-3 chain [K07375]
* 124036141: tubulin beta-1 chain [K07375]
* 124038379: tubulin beta chain-like [K07375]
* tubb6 (124039830): tubulin, beta 6 class V [K07375]
* 124041778: tubulin beta-2A chain-like [K07375]
* 124043544: tubulin beta chain isoform X1 [K07375]
* 124015428: ras-related C3 botulinum toxin substrate 2 [K07860]
* 124033727: Ras-related protein Rab-27A [K07885]
* rab27a (124035712): Ras-related protein Rab-27A [K07885]
* 124036109: ras-related protein Rab-27B-like [K07886]
* 124005328: ras-related protein Rab-5A-like [K07887]
* 124012650: ras-related protein Rab-5A [K07887]
* 124043967: Ras-related protein Rab-5B [K07888]
* rab5b (124048306): Ras-related protein Rab-5B [K07888]
* 124016348: ras-related protein Rab-5C-like [K07889]
* 124048430: LOW QUALITY PROTEIN: ras-related protein Rab-5C-like [K07889]
* 124002624: ras-related protein rab7-like [K07897; EC 3.6.5.2]
* 124003316: ras-related protein rab7 [K07897; EC 3.6.5.2]
* zgc:100918 (124007002): ras-related protein rab7-like [K07897; EC 3.6.5.2]
* 124031264: ras-related protein rab7-like [K07897; EC 3.6.5.2]
* 124031444: ras-related protein rab7-like [K07897; EC 3.6.5.2]
* 124036286: ras-related protein Rab-7a-like isoform X1 [K07897; EC 3.6.5.2]
* 124049110: ras-related protein rab7-like [K07897; EC 3.6.5.2]
* 124000658: neutrophil cytosolic factor 1 [K08011]
* ncf1 (124012972): neutrophil cytosolic factor 1 [K08011]
* 123993485: calnexin [K08054]
* canx (124010923): calnexin [K08054]
* si:ch211-274f20.2 (124011327): calnexin [K08054]
* 124009657: calreticulin-like [K08057]
* pik3r4 (123998321): phosphoinositide 3-kinase regulatory subunit 4 isoform X1 [K08333; EC 2.7.11.1]
* becn1 (124048418): beclin-1 isoform X1 [K08334]
* 123996913: ubiquitin-like protein ATG12 [K08336]
* 124005381: ubiquitin-like protein ATG12 [K08336]
* atg7 (124025110): ubiquitin-like modifier-activating enzyme ATG7 [K08337]
* 123997777: autophagy protein 5-like [K08339]
* 124005361: autophagy protein 5-like [K08339]
* 123998123: gamma-aminobutyric acid receptor-associated protein-like 1 [K08341]
* 123999940: gamma-aminobutyric acid receptor-associated protein-like 2 isoform X1 [K08341]
* 124004743: gamma-aminobutyric acid receptor-associated protein-like 1 [K08341]
* 124005478: gamma-aminobutyric acid receptor-associated protein [K08341]
* 124007834: gamma-aminobutyric acid receptor-associated protein-like [K08341]
* 124013543: gamma-aminobutyric acid receptor-associated protein-like [K08341]
* 124018499: gamma-aminobutyric acid receptor-associated protein-like 2 [K08341]
* 123996518: cysteine protease ATG4B-like isoform X1 [K08342; EC 3.4.22.-]
* atg4b (123996541): cysteine protease ATG4B isoform X1 [K08342; EC 3.4.22.-]
* atg4c (123996650): cysteine protease ATG4C [K08342; EC 3.4.22.-]
* 123999059: cysteine protease ATG4D-like [K08342; EC 3.4.22.-]
* 124005865: cysteine protease ATG4A-like isoform X1 [K08342; EC 3.4.22.-]
* 124006800: cysteine protease ATG4A-like [K08342; EC 3.4.22.-]
* 124015693: cysteine protease ATG4D-like [K08342; EC 3.4.22.-]
* atg4da (124015871): cysteine protease ATG4D [K08342; EC 3.4.22.-]
* 124022310: LOW QUALITY PROTEIN: ubiquitin-like-conjugating enzyme ATG3 [K08343]
* 124022314: LOW QUALITY PROTEIN: ubiquitin-like-conjugating enzyme ATG3 [K08343]
* 123990697: syntaxin-7-like [K08488]
* 123995030: syntaxin-7-like [K08488]
* vamp7 (124025700): vesicle-associated membrane protein 7 [K08515]
* si:ch73-234b20.5 (124048648): vesicle-associated membrane protein 7 [K08515]
* 124009570: vesicle-trafficking protein SEC22b-B-like [K08517]
* sec61b (124016997): protein transport protein SEC61 subunit beta [K09481]
* 123998120: cation-dependent mannose-6-phosphate receptor-like [K10089]
* m6pr (124004742): cation-dependent mannose-6-phosphate receptor [K10089]
* dync1h1 (124001140): cytoplasmic dynein 1 heavy chain 1 isoform X1 [K10413]
* 124017319: cytoplasmic dynein 2 heavy chain 1-like [K10414]
* 124009887: dynein, cytoplasmic 1, intermediate chain 2a-like isoform X1 [K10415]
* 124024527: cytoplasmic dynein 1 intermediate chain 1-like [K10415]
* 124041546: dynein, cytoplasmic 1, intermediate chain 2a-like [K10415]
* 124043112: dynein, cytoplasmic 1, intermediate chain 2a isoform X1 [K10415]
* 124043244: cytoplasmic dynein 1 intermediate chain 1-like isoform X1 [K10415]
* 124043855: dynein, cytoplasmic 1, intermediate chain 2a-like isoform X1 [K10415]
* 123998329: cytoplasmic dynein 1 light intermediate chain 1-like [K10416]
* dync1li1 (124013143): cytoplasmic dynein 1 light intermediate chain 1 isoform X1 [K10416]
* 124033847: cytoplasmic dynein 1 light intermediate chain 2-like isoform X1 [K10416]
* 124035870: cytoplasmic dynein 1 light intermediate chain 2-like isoform X1 [K10416]
* dync2li1 (124037330): cytoplasmic dynein 2 light intermediate chain 1 isoform X1 [K10417]
* 123992742: dynein light chain 2, cytoplasmic isoform X1 [K10418]
* 123995301: dynein light chain 2, cytoplasmic [K10418]
* 124005164: dynein light chain 2, cytoplasmic [K10418]
* 124034210: dynein light chain 1, cytoplasmic [K10418]
* 124036440: dynein light chain 1, cytoplasmic-like [K10418]
* 124001855: dynein light chain roadblock-type 2 [K10419]
* dynlrb1 (124003975): dynein light chain roadblock-type 1 [K10419]
* 124004237: dynein light chain roadblock-type 2-like [K10419]
* dynlt1b (123995224): dynein light chain Tctex-type 1 [K10420]
* 124001277: dynein light chain Tctex-type 1-like [K10420]
* 124020207: dynein light chain Tctex-type 3-like [K10420]
* 124021675: dynein light chain Tctex-type 3-like [K10420]
* 124044166: dynein light chain Tctex-type 1-like [K10420]
* dctn2 (124003293): LOW QUALITY PROTEIN: dynactin subunit 2 [K10424]
* 124031571: dynactin subunit 2-like isoform X1 [K10424]
* 123997778: dynactin subunit 3-like [K10425]
* 124005362: dynactin subunit 3-like [K10425]
* 123993758: dynactin subunit 4 isoform X1 [K10426]
* 124010535: dynactin subunit 4-like isoform X1 [K10426]
* 124023247: dynactin subunit 5-like [K10427]
* 124025686: dynactin subunit 5 [K10427]
* dctn6 (124014342): dynactin subunit 6 [K10428]
* 124018046: dynactin subunit 6-like [K10428]
* 124018047: dynactin subunit 6-like [K10428]
* 124018049: dynactin subunit 6-like [K10428]
* map1lc3cl (123994155): microtubule-associated proteins 1A/1B light chain 3C [K10435]
* 123999562: microtubule-associated proteins 1A/1B light chain 3B isoform X1 [K10435]
* 124002516: microtubule-associated proteins 1A/1B light chain 3C-like [K10435]
* map1lc3a (124008077): microtubule-associated proteins 1A/1B light chain 3A [K10435]
* 124016062: microtubule-associated proteins 1A/1B light chain 3C-like [K10435]
* 124038100: microtubule-associated proteins 1A/1B light chain 3B-like isoform X1 [K10435]
* 124003320: LOW QUALITY PROTEIN: protein transport protein Sec61 subunit alpha-like [K10956]
* 124000749: aminopeptidase N-like [K11140; EC 3.4.11.2]
* 124024433: aminopeptidase N-like [K11140; EC 3.4.11.2]
* 124024507: aminopeptidase N-like [K11140; EC 3.4.11.2]
* 124024850: aminopeptidase N-like [K11140; EC 3.4.11.2]
* anpeplb (124036856): alanyl (membrane) aminopeptidase a [K11140; EC 3.4.11.2]
* 124038217: aminopeptidase Ey-like isoform X1 [K11140; EC 3.4.11.2]
* 124020281: hepatocyte growth factor-regulated tyrosine kinase substrate [K12182]
* eea1 (124002522): early endosome antigen 1 [K12478]
* 124035099: early endosome antigen 1 [K12478]
* nos1 (124034044): nitric oxide synthase, brain isoform X1 [K13240; EC 1.14.13.39]
* 124035286: LOW QUALITY PROTEIN: nitric oxide synthase, brain-like [K13240; EC 1.14.13.39]
* 124039864: syntaxin 4 [K13502]
* stx4 (124047584): syntaxin 4 [K13502]
* 124013433: vesicle-associated membrane protein 2-like [K13504]
* vamp3 (124031353): vesicle-associated membrane protein 3 [K13505]
* 123997199: syntaxin-12-like isoform X1 [K13813]
* 123999538: coronin-1A-like [K13882]
* 124015429: coronin-1A-like [K13882]
* marco (124044083): macrophage receptor with collagenous structure [K13884]
* 124046258: macrophage receptor with collagenous structure [K13884]
* 124006830: scavenger receptor class B, member 1 [K13885]
* scarb1 (124049130): scavenger receptor class B, member 1 [K13885]
* 123989518: lysozyme C II [K13915; EC 3.2.1.17]
* actr1b (124006782): actin related protein 1B [K16575]
* 124034345: beta-centractin-like isoform X1 [K16575]
* 124035206: beta-centractin [K16575]
* 124049106: beta-centractin-like [K16575]
* 123990981: actin-related protein 10-like [K16576]
* 123995297: actin-related protein 10-like [K16576]
* 123995408: thrombospondin-1-like isoform X1 [K16857]
* 124001730: thrombospondin-1-like [K16857]
* 124046433: thrombospondin-1-like [K16857]
* atg16l1 (123993167): autophagy-related protein 16-1 isoform X1 [K17890]
* 123996802: run domain Beclin-1-interacting and cysteine-rich domain-containing protein-like isoform X1 [K19330]
* 123997459: run domain Beclin-1-interacting and cysteine-rich domain-containing protein-like isoform X1 [K19330]
* 124036322: rab5 GDP/GTP exchange factor-like isoform X1 [K20131]
* vps11 (124000500): vacuolar protein sorting-associated protein 11 homolog [K20179]
* vps16 (124021858): vacuolar protein sorting-associated protein 16 homolog [K20180]
* 123990491: vacuolar protein sorting-associated protein 18 homolog [K20181]
* vps33a (124033303): vacuolar protein sorting-associated protein 33A [K20182]
* 124036319: vacuolar protein sorting-associated protein 33A-like isoform X1 [K20182]
* 124001992: vam6/Vps39-like protein [K20183]
* 124046821: vam6/Vps39-like protein isoform X1 [K20183]
* 123991072: vacuolar protein sorting-associated protein 41 homolog [K20184]
* 124039771: vacuolar protein sorting-associated protein 41 homolog [K20184]
* 124004975: protein Atg16l2-like [K20868]
* 123999603: UV radiation resistance-associated gene protein-like [K21249]
* 124010405: UV radiation resistance-associated gene protein-like [K21249]
* 124000432: dynamin 2 [K23484; EC 3.6.5.5]
* dnm2a (124015238): dynamin 2 [K23484; EC 3.6.5.5]
* ccz1 (124040195): vacuolar fusion protein CCZ1, animal type [K27045]
* gapvd1 (124034359): GTPase-activating protein and VPS9 domain-containing protein 1 [K27566]
* 124036257: GTPase-activating protein and VPS9 domain-containing protein 1 [K27566]

The pathway described above: Phagosome - Oncorhynchus gorbuscha (pink salmon)
KEGG pathway ogo04145
Class: Cellular Processes > Transport and catabolism
